A KEGG organism pathway
Organism: Dendrobium catenatum (Eukaryotes > Plants > Monocots > Orchid family)
Projected from a reference pathway through KEGG orthologs, so not all of it need apply to this organism.

[Reaction sequence 1]
Step 1: L-Aspartate => 4-Phospho-L-aspartate. ATP + L-Aspartate <=> ADP + 4-Phospho-L-aspartate (R00480, EC 2.7.2.4). Catalysed by aspartate kinase: 110109059, 110100116; bifunctional aspartokinase / homoserine dehydrogenase 1: 110111250.
Step 2: 4-Phospho-L-aspartate => L-Aspartate 4-semialdehyde. L-Aspartate 4-semialdehyde + Orthophosphate + NADP+ <=> 4-Phospho-L-aspartate + NADPH + H+ (R02291, EC 1.2.1.11). Catalysed by aspartate-semialdehyde dehydrogenase: 110106358.
Step 3: L-Aspartate 4-semialdehyde <=> L-Homoserine. L-Homoserine + NAD+ <=> L-Aspartate 4-semialdehyde + NADH + H+ (R01773, EC 1.1.1.3). Catalysed by homoserine dehydrogenase: 110104521; bifunctional aspartokinase / homoserine dehydrogenase 1: 110111250. Alternatively: L-Homoserine + NADP+ <=> L-Aspartate 4-semialdehyde + NADPH + H+ (R01775, EC 1.1.1.3). Catalysed by homoserine dehydrogenase: 110104521; bifunctional aspartokinase / homoserine dehydrogenase 1: 110111250.
Step 4: L-Homoserine => O-Phospho-L-homoserine. ATP + L-Homoserine <=> ADP + O-Phospho-L-homoserine (R01771, EC 2.7.1.39). Catalysed by homoserine kinase: 110103576, 110115586.
Step 5: O-Phospho-L-homoserine => L-Threonine. O-Phospho-L-homoserine + H2O <=> L-Threonine + Orthophosphate (R01466, EC 4.2.3.1). Catalysed by threonine synthase: 110102229.

[Reaction sequence 2]
Step 1: 3-Phospho-D-glycerate <=> 3-Phosphonooxypyruvate. 3-Phospho-D-glycerate + NAD+ <=> 3-Phosphonooxypyruvate + NADH + H+ (R01513, EC 1.1.1.95). Catalysed by D-3-phosphoglycerate dehydrogenase / 2-oxoglutarate reductase: 110096817.
Step 2: 3-Phosphonooxypyruvate <=> O-Phospho-L-serine. O-Phospho-L-serine + 2-Oxoglutarate <=> 3-Phosphonooxypyruvate + L-Glutamate (R04173, EC 2.6.1.52). Catalysed by phosphoserine aminotransferase: 110116088, 110105483.
Step 3: O-Phospho-L-serine => L-Serine. O-Phospho-L-serine + H2O <=> L-Serine + Orthophosphate (R00582, EC 3.1.3.3). Catalysed by phosphoserine phosphatase: 110104984.

[Reaction sequence 3]
Step 1: Choline => Betaine aldehyde. Choline + Oxygen + 2 Reduced ferredoxin + 2 H+ <=> Betaine aldehyde + 2 H2O + 2 Oxidized ferredoxin (R07409, EC 1.14.15.7). Catalysed by choline monooxygenase: 110093278.
Step 2: Betaine aldehyde => Betaine. Betaine aldehyde + NAD+ + H2O <=> Betaine + NADH + 2 H+ (R02565, EC 1.2.1.8). Catalysed by betaine-aldehyde dehydrogenase: 110095088; aldehyde dehydrogenase family 7 member A1: 110096635. Alternatively: Betaine aldehyde + NADP+ + H2O <=> Betaine + NADPH + 2 H+ (R02566, EC 1.2.1.8). Catalysed by betaine-aldehyde dehydrogenase: 110095088; aldehyde dehydrogenase family 7 member A1: 110096635.

[Reaction sequence 4]
Step 1: Glycine + Lipoylprotein <=> [Protein]-S8-aminomethyldihydrolipoyllysine + CO2 (R03425, EC 1.4.4.2). Catalysed by glycine cleavage system P protein (glycine dehydrogenase): 110110265.
Step 2: [Protein]-S8-aminomethyldihydrolipoyllysine + Tetrahydrofolate <=> Dihydrolipoylprotein + 5,10-Methylenetetrahydrofolate + Ammonia (R04125, EC 2.1.2.10). Catalysed by glycine cleavage system T protein (aminomethyltransferase): 110104055.
Step 3: Dihydrolipoylprotein => Lipoylprotein. Dihydrolipoylprotein + NAD+ <=> Lipoylprotein + NADH + H+ (R03815, EC 1.8.1.4). Catalysed by dihydrolipoyl dehydrogenase: 110095512, 110102690, 110102387.
Step 4: From the substrate of step 2: Glycine + Tetrahydrofolate => Ammonia + 5,10-Methylenetetrahydrofolate. Glycine + Tetrahydrofolate + NAD+ <=> 5,10-Methylenetetrahydrofolate + Ammonia + CO2 + NADH + H+ (R01221, EC 1.4.1.27). Catalysed by glycine cleavage system P protein (glycine dehydrogenase): 110110265; dihydrolipoyl dehydrogenase: 110095512, 110102690, 110102387; glycine cleavage system T protein (aminomethyltransferase): 110104055; glycine cleavage system H protein: 110092990, 110113280, 110096402.

[Reaction sequence 5 (genes listed for only part of it)]
Step 1: Betaine => N,N-Dimethylglycine. Reaction R13016. No gene is listed for this step.
Step 2: N,N-Dimethylglycine => Sarcosine. Reaction R01564 or R01565 or R13028. No gene is listed for this step.
Step 3: Sarcosine => Glycine. Sarcosine + H2O + Oxygen <=> Glycine + Formaldehyde + Hydrogen peroxide (R00610, EC 1.5.3.1). Catalysed by sarcosine oxidase / L-pipecolate oxidase: 110093473, 110110148.
Step 4: Glycine <=> L-Serine. 5,10-Methylenetetrahydrofolate + Glycine + H2O <=> Tetrahydrofolate + L-Serine (R00945, EC 2.1.2.1). Catalysed by glycine hydroxymethyltransferase: 110100608, 110105641, 110114476, 110116639, 110114684.
Step 5: L-Serine => Pyruvate. L-Serine <=> Pyruvate + Ammonia (R00220, EC 4.3.1.19). Catalysed by threonine dehydratase: 110104179.

[Further reactions]
L-Threonine <=> Glycine. L-Threonine <=> Glycine + Acetaldehyde (R00751, EC 4.1.2.48). Catalysed by threonine aldolase: 110107077.
Aminoacetone => Methylglyoxal. Aminoacetone + H2O + Oxygen <=> Methylglyoxal + Ammonia + Hydrogen peroxide (R02529, EC 1.4.3.21). Catalysed by primary-amine oxidase: 110104565, 110095915, 110109737, 110094009, 110097083, 110092316, 110116664, 110092739.
Glycine <=> Glyoxylate. Glycine + 2-Oxoglutarate <=> Glyoxylate + L-Glutamate (R00372, EC 2.6.1.4, 2.6.1.44). Catalysed by alanine-glyoxylate transaminase / (R)-3-amino-2-methylpropionate-pyruvate transaminase: 110112395, 110116619; alanine-glyoxylate transaminase / serine-glyoxylate transaminase / serine-pyruvate transaminase: 110092540; glutamate--glyoxylate aminotransferase: 110110983.
Glycine <=> L-Allothreonine. L-Allothreonine <=> Glycine + Acetaldehyde (R06171, EC 4.1.2.48). Catalysed by threonine aldolase: 110107077.
L-Threonine => 2-Oxobutanoate. L-Threonine <=> 2-Oxobutanoate + Ammonia (R00996, EC 4.3.1.19). Catalysed by threonine dehydratase: 110104179.
L-Serine <=> Hydroxypyruvate. L-Serine + Pyruvate <=> Hydroxypyruvate + L-Alanine (R00585, EC 2.6.1.51). Catalysed by alanine-glyoxylate transaminase / serine-glyoxylate transaminase / serine-pyruvate transaminase: 110092540.
L-Serine <=> Glycine. L-Serine + Glyoxylate <=> Hydroxypyruvate + Glycine (R00588, EC 2.6.1.45). Catalysed by alanine-glyoxylate transaminase / serine-glyoxylate transaminase / serine-pyruvate transaminase: 110092540.
L-Serine <=> D-Serine (R00589, EC 5.1.1.18). Catalysed by serine racemase: 110107573.
L-Serine => L-Tryptophan. L-Serine + Indoleglycerol phosphate <=> L-Tryptophan + D-Glyceraldehyde 3-phosphate + H2O (R02722, EC 4.2.1.20). Catalysed by tryptophan synthase alpha chain: 110110479, 110109238; tryptophan synthase beta chain: 110114400.
D-Glycerate <=> Hydroxypyruvate. D-Glycerate + NAD+ <=> Hydroxypyruvate + NADH + H+ (R01388, EC 1.1.1.29, 1.1.1.81). Catalysed by glycerate dehydrogenase: 110112846; glyoxylate/hydroxypyruvate reductase: 110112804.
D-Glycerate <=> Hydroxypyruvate. D-Glycerate + NADP+ <=> Hydroxypyruvate + NADPH + H+ (R01392, EC 1.1.1.79, 1.1.1.81). Catalysed by glyoxylate/hydroxypyruvate reductase: 110112804.
D-Glycerate => 3-Phospho-D-glycerate. ATP + D-Glycerate <=> ADP + 3-Phospho-D-glycerate (R01514, EC 2.7.1.31). Catalysed by D-glycerate 3-kinase: 110096698, 110115901.
2-Phospho-D-glycerate <=> 3-Phospho-D-glycerate (R01518, EC 5.4.2.11, 5.4.2.12). Catalysed by 2,3-bisphosphoglycerate-dependent phosphoglycerate mutase: 110105853; 2,3-bisphosphoglycerate-independent phosphoglycerate mutase: 110104563; 2,3-bisphosphoglycerate-dependent phosphoglycerate mutase: 110102974.

The pathway described above: Glycine, serine and threonine metabolism - Dendrobium catenatum
KEGG pathway dct00260
Class: Metabolism > Amino acid metabolism

[Modules complete in this genome]
Serine biosynthesis, glycerate-3P => serine (M00020)
Threonine biosynthesis, aspartate => homoserine => threonine (M00018)
Betaine biosynthesis, choline => betaine (M00555)
Glycine cleavage system (M00621)
